N-acetylmuramate degradation in Gramella jeungdoensis

Class: Amino-sugar metabolism. Proteins placed by automatic annotation (unreviewed entries).

Member: N-acetylmuramic acid 6-phosphate etherase (EC 4.2.1.126). Genes: murQ (E2488_06130, A0A4Y8AT97)
  N-acetyl-D-muramate 6-phosphate + H2O = N-acetyl-D-glucosamine 6-phosphate + (R)-lactate [RHEA:26410]
